Toluene degradation - Dechloromonas denitrificans
KEGG pathway dden00623
Organism: Dechloromonas denitrificans (Prokaryotes > Bacteria > Betaproteobacteria > Dechloromonas)
Genes are placed on KEGG's reference pathway by orthology. The organism may not use every step.
Class: Metabolism > Xenobiotics biodegradation and metabolism

Reactions:
Toluene => Benzyl alcohol. Benzyl alcohol + 2 Oxidized ferredoxin + H2O <=> Toluene + Oxygen + 2 Reduced ferredoxin + 2 H+ (R02550, EC 1.14.13.-). Catalysed by toluene monooxygenase system protein A: KI615_17015; toluene monooxygenase system protein B: KI615_17010; toluene monooxygenase system ferredoxin subunit: KI615_17005; toluene monooxygenase system protein D: KI615_17000; toluene monooxygenase system protein E: KI615_16995; toluene monooxygenase electron transfer component: KI615_16990.
Toluene => o-Cresol. Toluene + Oxygen + NADH + H+ <=> o-Cresol + NAD+ + H2O (R03560, EC 1.14.13.243). Catalysed by phenol/toluene 2-monooxygenase (NADH) P3/A3: KI615_16930; phenol/toluene 2-monooxygenase (NADH) P1/A1: KI615_16940; phenol/toluene 2-monooxygenase (NADH) P2/A2: KI615_16935; phenol/toluene 2-monooxygenase (NADH) P4/A4: KI615_16925; phenol/toluene 2-monooxygenase (NADH) P5/A5: KI615_16920; phenol/toluene 2-monooxygenase (NADH) P0/A0: KI615_16945.
o-Cresol => 2,3-Dihydroxytoluene. o-Cresol + Oxygen + NADH + H+ <=> 2,3-Dihydroxytoluene + NAD+ + H2O (R03608, EC 1.14.13.243). Catalysed by phenol/toluene 2-monooxygenase (NADH) P3/A3: KI615_16930; phenol/toluene 2-monooxygenase (NADH) P1/A1: KI615_16940; phenol/toluene 2-monooxygenase (NADH) P2/A2: KI615_16935; phenol/toluene 2-monooxygenase (NADH) P4/A4: KI615_16925; phenol/toluene 2-monooxygenase (NADH) P5/A5: KI615_16920; phenol/toluene 2-monooxygenase (NADH) P0/A0: KI615_16945.
Toluene => 3-Cresol. Toluene + Oxygen + NADPH + H+ <=> 3-Cresol + NADP+ + H2O (R03562, EC 1.14.13.-). Catalysed by toluene monooxygenase system protein A: KI615_17015; toluene monooxygenase system protein B: KI615_17010; toluene monooxygenase system ferredoxin subunit: KI615_17005; toluene monooxygenase system protein D: KI615_17000; toluene monooxygenase system protein E: KI615_16995; toluene monooxygenase electron transfer component: KI615_16990.
Toluene => 4-Cresol. Toluene + NADH + H+ + Oxygen <=> 4-Cresol + NAD+ + H2O (R05666, EC 1.14.13.236). Catalysed by toluene monooxygenase system protein A: KI615_17015; toluene monooxygenase system protein B: KI615_17010; toluene monooxygenase system ferredoxin subunit: KI615_17005; toluene monooxygenase system protein D: KI615_17000; toluene monooxygenase system protein E: KI615_16995; toluene monooxygenase electron transfer component: KI615_16990.
3-Chloro-2-methyldienelactone => 3-Chloro-2-methylmaleylacetate. 3-Chloro-2-methyldienelactone + H2O <=> 3-Chloro-2-methylmaleylacetate (R09220, EC 3.1.1.45). Catalysed by carboxymethylenebutenolidase: KI615_01090.
2-Chloro-5-methyl-cis-dienelactone => 2-Chloro-5-methylmaleylacetate. 2-Chloro-5-methyl-cis-dienelactone + H2O <=> 2-Chloro-5-methylmaleylacetate (R09222, EC 3.1.1.45). Catalysed by carboxymethylenebutenolidase: KI615_01090.
